# Lipid metabolism > sphingolipid biosynthesis > serine C-palmitoyltransferase complex > catalytic subunit LCB1

Organism: Citrus clementina
Source: MapMan bin assignment (PLAZA 5.0)

Genes assigned to this bin (1):
- LOC18036067 (long chain base biosynthesis protein 1)

Identifier: 5.4.1.1
Parent bin: Lipid metabolism > sphingolipid biosynthesis > serine C-palmitoyltransferase complex
